Organism: Prochlorococcus marinus str. MIT 9301. Proteins placed by automatic annotation (unreviewed entries).

Sub-pathway: glutathione from L-cysteine and L-glutamate
Step 2 of 2: glutathione synthase (EC 6.3.2.3). Genes: gshB (P9301_01981, A3PAP6)
  gamma-L-glutamyl-L-cysteine + glycine + ATP = glutathione + ADP + phosphate + H(+) [RHEA:13557]

Pathway: glutathione biosynthesis (sulfur metabolism) in Prochlorococcus marinus str. MIT 9301.
